EMBL GEMs Stenotrophomonas daejeonensis JCM 16244: Glycolysis / Gluconeogenesis
Organism: Stenotrophomonas daejeonensis JCM 16244
17 reactions and 21 genes.
The model file names no subsystems; reactions are grouped by the subsystem or pathway that their identifiers have in BiGG, VMH, KEGG or MetaCyc, so a group may be only a fragment of its pathway.

1. Alcohol dehydrogenase (ethanol, NADP), EC 1.1.1.1, 1.1.1.184, 1.1.1.2
   Ethanol + NADP+ ⇌ Acetaldehyde + H+ + NADPH  (cytosol)
   Genes: WP_057640514.1

2. Enolase, EC 4.2.1.11
   D-Glycerate 2-phosphate ⇌ H2O + Phosphoenolpyruvate  (cytosol)
   Genes: WP_057641431.1

3. Pyruvate kinase, EC 2.7.1.40
   ADP + H+ + Phosphoenolpyruvate → ATP + Pyruvate  (cytosol)
   Genes: WP_057639638.1 or WP_057639938.1

4. Pyruvate dehydrogenase, EC 2.3.1.12
   CoA + NAD+ + Pyruvate → Acetyl-CoA + CO2 + NADH  (cytosol)
   Genes: WP_057639695.1 and WP_057641304.1 and WP_083490052.1

5. Phosphoenolpyruvate synthase, EC 2.7.9.2
   ATP + H2O + Pyruvate → AMP + 2 H+ + Phosphoenolpyruvate + Phosphate  (cytosol)
   Genes: WP_057640260.1

6. Hexokinase (D-glucose:ATP), EC 2.7.1.2
   ATP + D-Glucose → ADP + D-Glucose 6-phosphate + H+  (cytosol)
   Genes: WP_057641864.1 or WP_057642084.1

7. Glucose-6-phosphate isomerase, EC 5.3.1.9
   D-Glucose 6-phosphate ⇌ D-Fructose 6-phosphate  (cytosol)
   Genes: WP_057639845.1

8. Fructose 6-phosphate aldolase, EC 4.1.2
   D-Fructose 6-phosphate ⇌ Dihydroxyacetone + Glyceraldehyde 3-phosphate  (cytosol)

9. Glyceraldehyde-3-phosphate dehydrogenase, EC 1.2.1.59
   Glyceraldehyde 3-phosphate + NAD+ + Phosphate ⇌ 3-Phospho-D-glyceroyl phosphate + H+ + NADH  (cytosol)
   Genes: WP_057639944.1

10. Phosphoglycerate kinase, EC 2.7.2.3
   3-Phospho-D-glycerate + ATP ⇌ 3-Phospho-D-glyceroyl phosphate + ADP  (cytosol)
   Genes: WP_057639940.1

11. Triose-phosphate isomerase, EC 5.3.1.1
   Dihydroxyacetone phosphate ⇌ Glyceraldehyde 3-phosphate  (cytosol)
   Genes: WP_057640702.1

12. Phosphofructokinase, EC 2.7.1.11
   ATP + D-Fructose 6-phosphate → ADP + D-Fructose 1,6-bisphosphate + H+  (cytosol)
   Genes: WP_057639278.1

13. Fructose-bisphosphatase, EC 3.1.3.11
   D-Fructose 1,6-bisphosphate + H2O → D-Fructose 6-phosphate + Phosphate  (cytosol)
   Genes: WP_057640919.1

14. Phosphoglycerate mutase, EC 5.4.2.12
   D-Glycerate 2-phosphate ⇌ 3-Phospho-D-glycerate  (cytosol)
   Genes: WP_057639464.1 or WP_057640355.1 or WP_057641523.1

15. Glycogen phosphorylase
   Glycogen + Phosphate → D-Glucose 1-phosphate  (cytosol)

16. Glucose-1-phosphate adenylyltransferase, EC 2.7.7.27
   ATP + D-Glucose 1-phosphate + H+ → ADPglucose + Diphosphate  (cytosol)
   Genes: WP_057640550.1

17. Glycogen synthase (ADPGlc), EC 2.4.1.21
   ADPglucose → ADP + Glycogen + H+  (cytosol)
   Genes: WP_057641931.1

Genes: WP_057640514.1, WP_057641431.1, WP_057640919.1, WP_057639944.1, WP_057641931.1, WP_057640550.1, WP_057641864.1, WP_057642084.1, WP_057639695.1, WP_057641304.1, WP_083490052.1, WP_057639278.1, WP_057639845.1, WP_057639940.1, WP_057639464.1, WP_057640355.1, WP_057641523.1, WP_057640260.1, WP_057639638.1, WP_057639938.1, WP_057640702.1